A KEGG organism pathway
Organism: Marivirga salinarum (Prokaryotes > Bacteria > Bacteroidota > Marivirga)
Genes are placed on KEGG's reference pathway by orthology. The organism may not use every step.
Only part of this genome's gene assignments is listed here.

[Genes]
* secA (QYS49_00355): preprotein translocase subunit SecA [K03070; EC 7.4.2.8]
* secE (QYS49_11000): preprotein translocase subunit SecE [K03073]
* secG (QYS49_37760): preprotein translocase subunit SecG [K03075]
* secY (QYS49_39625): preprotein translocase subunit SecY [K03076]
* ffh (QYS49_21125): signal recognition particle subunit SRP54 [K03106; EC 3.6.5.4]
* ftsY (QYS49_08320): fused signal recognition particle receptor [K03110]
* tatA (QYS49_28670): sec-independent protein translocase protein TatA [K03116]
* tatC (QYS49_11470): sec-independent protein translocase protein TatC [K03118]
* yajC (QYS49_08695): preprotein translocase subunit YajC [K03210]
* yidC (QYS49_36615): YidC/Oxa1 family membrane protein insertase [K03217]
* secDF (QYS49_32155): SecD/SecF fusion protein [K12257]
* QYS49_31980: TolC family protein [K12340]
* QYS49_36410: TolC family protein [K12340]

The pathway described above: Bacterial secretion system - Marivirga salinarum
KEGG pathway msaa03070
Class: Environmental Information Processing > Membrane transport
